A KEGG organism pathway
Organism: Staphylococcus xylosus SMQ-121 (Prokaryotes > Bacteria > Bacilli > Staphylococcus)
Derived from the reference map by orthology, which does not show that the pathway is active here.

Reactions:
Succinate + Quinone => Fumarate + Hydroquinone. Quinone + Succinate <=> Hydroquinone + Fumarate (R02164, EC 1.3.5.1). Catalysed by succinate dehydrogenase flavoprotein subunit: SXYLSMQ121_1651; succinate dehydrogenase iron-sulfur subunit: SXYLSMQ121_1650; succinate dehydrogenase cytochrome b subunit: SXYLSMQ121_1652.

Other genes on the map:
SXYLSMQ121_1834: NADH dehydrogenase [K03885; EC 1.6.5.9]
SXYLSMQ121_1676: Heme O synthase, protoheme IX farnesyltransferase COX10-CtaB [K02257; EC 2.5.1.141]
SXYLSMQ121_1677: Heme A synthase, cytochrome oxidase biogenesis protein Cox15-CtaA [K02259; EC 1.17.99.9]
SXYLSMQ121_1735: quinol oxidase polypeptide IV QoxD [K02829; EC 7.1.1.5]
SXYLSMQ121_1734: quinol oxidase polypeptide III QoxC [K02828; EC 7.1.1.5]
SXYLSMQ121_1733: quinol oxidase polypeptide I QoxB [K02827; EC 7.1.1.5]
SXYLSMQ121_1732: quinol oxidase polypeptide II QoxA [K02826; EC 7.1.1.5]
SXYLSMQ121_1707: Cytochrome d ubiquinol oxidase subunit I [K00425; EC 7.1.1.7]
SXYLSMQ121_1706: Cytochrome d ubiquinol oxidase subunit II [K00426; EC 7.1.1.7]
SXYLSMQ121_0812: ATP synthase alpha chain [K02111; EC 7.1.2.2, 7.2.2.1]
SXYLSMQ121_0814: ATP synthase beta chain [K02112; EC 7.1.2.2, 7.2.2.1]
SXYLSMQ121_0813: ATP synthase gamma chain [K02115]
SXYLSMQ121_0811: ATP synthase delta chain [K02113]
SXYLSMQ121_0815: ATP synthase epsilon chain [K02114]
SXYLSMQ121_0808: ATP synthase A chain [K02108]
SXYLSMQ121_0810: ATP synthase B chain [K02109]
SXYLSMQ121_0809: ATP synthase C chain [K02110]
SXYLSMQ121_0909: Manganese-dependent inorganic pyrophosphatase [K15986; EC 3.6.1.1]
SXYLSMQ121_0467: Polyphosphate kinase [K00937; EC 2.7.4.1]

This pathway is Oxidative phosphorylation - Staphylococcus xylosus SMQ-121.
KEGG pathway sxl00190
Class: Metabolism > Energy metabolism

Modules complete in this genome:
Cytochrome aa3-600 menaquinol oxidase (M00416)
F-type ATPase, prokaryotes and chloroplasts (M00157)
